Organism: Daucus carota
Source: MapMan bin assignment (PLAZA 5.0)

DOM34-HBS1 aberrant detection complex (3):
DCAR_002123, DCAR_014783, DCAR_023104

Ribosome-associated (RQC) complex (4):
DCAR_002526 DCAR_018643 DCAR_022120 DCAR_030442

MapMan bin: Protein biosynthesis > mRNA quality control > NGD No-Go Decay
Identifier: 17.3.3
Parent bin: Protein biosynthesis > mRNA quality control
Child terms with annotated genes: Protein biosynthesis > mRNA quality control > NGD No-Go Decay > DOM34-HBS1 aberrant mRNA detection complex (3); Protein biosynthesis > mRNA quality control > NGD No-Go Decay > Ribosome-associated Quality Control (RQC) complex (4)
